Clusters of the STRING functional association network
Organism: Nicotiana tabacum

UDP-glycosyltransferase family, conserved site: LOC107763336, LOC107763568, LOC107763566, LOC107763569, LOC107766343, LOC107767710, LOC107768192, LOC107768887, LOC107769776, LOC107769742, LOC107770940, LOC107773195, LOC107776319, LOC107776603, LOC107777325, LOC107777483, LOC107777490, LOC107778878, LOC107778879, LOC107779888, LOC107780466, LOC107780597, LOC107782544, LOC107783099, LOC107783636, LOC107788106, LOC107790576, LOC107795312, LOC107796811, LOC107797831, LOC107798741, LOC107804883, LOC107804886, LOC107804884, LOC107808866, LOC107809896, LOC107810432, LOC107812723, LOC107814159, LOC107814548, LOC107815610, LOC107816735, LOC107816736, LOC107819701, LOC107819698, LOC107821474, LOC107823606, LOC107824903, LOC107825255, LOC107825555, LOC107825673, LOC107827394, LOC107828564, LOC107831227, LOC107832357, LOC107832411, NTGT1a
UDP-glycosyltransferase family, conserved site: LOC107763336, LOC107763568, LOC107763566, LOC107763569, LOC107766343, LOC107767710, LOC107768192, LOC107768887, LOC107769776, LOC107770940, LOC107773195, LOC107776319, LOC107776603, LOC107777325, LOC107777483, LOC107777490, LOC107778879, LOC107779888, LOC107780466, LOC107780597, LOC107782544, LOC107783099, LOC107783636, LOC107788106, LOC107790576, LOC107795312, LOC107796811, LOC107797831, LOC107804883, LOC107804886, LOC107804884, LOC107808866, LOC107809896, LOC107810432, LOC107814159, LOC107814548, LOC107815610, LOC107816735, LOC107816736, LOC107819701, LOC107819698, LOC107821474, LOC107823606, LOC107824903, LOC107825255, LOC107825673, LOC107827394, LOC107828564, LOC107831227, LOC107832411, NTGT1a
UDP-glycosyltransferase family, conserved site: LOC107763336, LOC107763568, LOC107763566, LOC107763569, LOC107768192, LOC107768887, LOC107770940, LOC107776319, LOC107776603, LOC107777325, LOC107777483, LOC107777490, LOC107778879, LOC107779888, LOC107780466, LOC107780597, LOC107782544, LOC107783099, LOC107788106, LOC107790576, LOC107795312, LOC107796811, LOC107797831, LOC107804883, LOC107804886, LOC107804884, LOC107808866, LOC107809896, LOC107810432, LOC107814548, LOC107815610, LOC107816735, LOC107816736, LOC107819701, LOC107819698, LOC107821474, LOC107823606, LOC107824903, LOC107825255, LOC107828564, LOC107831227, LOC107832411, NTGT1a
UDP-glycosyltransferase family, conserved site: LOC107763568, LOC107763566, LOC107763569, LOC107768192, LOC107768887, LOC107770940, LOC107776319, LOC107776603, LOC107777325, LOC107777483, LOC107777490, LOC107778879, LOC107779888, LOC107780466, LOC107780597, LOC107782544, LOC107783099, LOC107790576, LOC107795312, LOC107796811, LOC107797831, LOC107804886, LOC107804884, LOC107808866, LOC107814548, LOC107815610, LOC107816735, LOC107816736, LOC107819701, LOC107819698, LOC107821474, LOC107823606, LOC107824903, LOC107825255, LOC107828564, LOC107831227, LOC107832411, NTGT1a
UDP-glycosyltransferase family, conserved site: LOC107763568, LOC107763566, LOC107763569, LOC107768192, LOC107768887, LOC107770940, LOC107776319, LOC107777325, LOC107777483, LOC107777490, LOC107778879, LOC107779888, LOC107780597, LOC107782544, LOC107783099, LOC107795312, LOC107797831, LOC107804886, LOC107804884, LOC107808866, LOC107814548, LOC107815610, LOC107816735, LOC107816736, LOC107819701, LOC107819698, LOC107823606, LOC107825255, LOC107828564, LOC107831227, LOC107832411, NTGT1a
UDP-glycosyltransferase family, conserved site: LOC107763568, LOC107763566, LOC107763569, LOC107768192, LOC107768887, LOC107776319, LOC107777325, LOC107777483, LOC107777490, LOC107778879, LOC107779888, LOC107780597, LOC107782544, LOC107783099, LOC107795312, LOC107797831, LOC107804886, LOC107804884, LOC107814548, LOC107815610, LOC107816735, LOC107819701, LOC107819698, LOC107828564, LOC107831227, LOC107832411
Abscisic acid glucosyltransferase activity, and UDP-glycosyltransferase family, conserved site: LOC107763568, LOC107763569, LOC107768192, LOC107768887, LOC107776319, LOC107777325, LOC107777483, LOC107778879, LOC107779888, LOC107782544, LOC107797831, LOC107804884, LOC107815610, LOC107816735, LOC107819698, LOC107831227
UDP-glycosyltransferase family, conserved site: LOC107763568, LOC107763569, LOC107776319, LOC107777483, LOC107778879, LOC107782544, LOC107797831, LOC107804884, LOC107815610, LOC107816735, LOC107831227
Mixed, incl. Abscisic acid glucosyltransferase activity, and Glycosyltransferase family 28 C-terminal domain: LOC107763568, LOC107778879, LOC107804884, LOC107816735, LOC107831227
UDP-glycosyltransferase family, conserved site: LOC107763569, LOC107776319, LOC107777483, LOC107782544, LOC107797831
Abscisic acid glucosyltransferase activity, and UDP-glycosyltransferase family, conserved site: LOC107768192, LOC107768887, LOC107777325, LOC107779888, LOC107819698
Abscisic acid glucosyltransferase activity, and UDP-glycosyltransferase family, conserved site: LOC107763566, LOC107777490, LOC107780597, LOC107783099, LOC107795312, LOC107804886, LOC107814548, LOC107819701, LOC107828564, LOC107832411
Mixed, incl. Abscisic acid glucosyltransferase activity, and Quercetin 7-O-glucosyltransferase activity: LOC107763566, LOC107777490, LOC107814548, LOC107828564, LOC107832411
UDP-glycosyltransferase family, conserved site: LOC107780597, LOC107783099, LOC107795312, LOC107804886, LOC107819701
Mixed, incl. Abscisic acid glucosyltransferase activity, and Glycosyltransferase family 28 C-terminal domain: LOC107770940, LOC107816736, LOC107823606, LOC107825255, NTGT1a
Mixed, incl. Abscisic acid glucosyltransferase activity, and Regulation of cytokinin-activated signaling pathway: LOC107776603, LOC107780466, LOC107790576, LOC107796811, LOC107821474, LOC107824903
Mixed, incl. Abscisic acid glucosyltransferase activity, and Glycosyltransferase family 28 C-terminal domain: LOC107763336, LOC107788106, LOC107804883, LOC107809896, LOC107810432
UDP-glycosyltransferase family, conserved site, and Flavone metabolic process: LOC107759995, LOC107766515, LOC107766966, LOC107767027, LOC107768655, LOC107769624, LOC107770235, LOC107772967, LOC107777244, LOC107779320, LOC107780772, LOC107782516, LOC107789625, LOC107793341, LOC107794578, LOC107798762, LOC107800204, LOC107804076, LOC107804587, LOC107806032, LOC107806268, LOC107809130, LOC107809128, LOC107809865, LOC107811171, LOC107811962, LOC107812963, LOC107815432, LOC107815783, LOC107816867, LOC107816870, LOC107817714, LOC107819461, LOC107819929, LOC107820862, LOC107825003, LOC107825672, LOC107827640, LOC107831012, NtGT5b, NtGT4, NTGT1b
UDP-glycosyltransferase family, conserved site, and Flavone metabolic process: LOC107759995, LOC107766515, LOC107766966, LOC107767027, LOC107768655, LOC107769624, LOC107770235, LOC107772967, LOC107777244, LOC107779320, LOC107780772, LOC107782516, LOC107789625, LOC107793341, LOC107794578, LOC107798762, LOC107800204, LOC107804587, LOC107806032, LOC107809128, LOC107809865, LOC107811171, LOC107811962, LOC107812963, LOC107815432, LOC107815783, LOC107816867, LOC107816870, LOC107817714, LOC107819461, LOC107819929, LOC107820862, LOC107825672, LOC107827640, LOC107831012, NtGT5b, NTGT1b
UDP-glycosyltransferase family, conserved site: LOC107759995, LOC107766966, LOC107767027, LOC107768655, LOC107769624, LOC107770235, LOC107777244, LOC107780772, LOC107782516, LOC107789625, LOC107793341, LOC107800204, LOC107804587, LOC107806032, LOC107809128, LOC107809865, LOC107811171, LOC107811962, LOC107812963, LOC107815432, LOC107815783, LOC107816867, LOC107816870, LOC107817714, LOC107819461, LOC107819929, LOC107820862, LOC107825672, LOC107827640, LOC107831012, NTGT1b
UDP-glycosyltransferase family, conserved site: LOC107759995, LOC107766966, LOC107767027, LOC107769624, LOC107770235, LOC107777244, LOC107780772, LOC107782516, LOC107789625, LOC107793341, LOC107800204, LOC107804587, LOC107806032, LOC107809128, LOC107809865, LOC107811171, LOC107811962, LOC107812963, LOC107815432, LOC107815783, LOC107816867, LOC107816870, LOC107819461, LOC107820862, LOC107825672, LOC107827640
UDP-glycosyltransferase family, conserved site: LOC107759995, LOC107767027, LOC107769624, LOC107780772, LOC107782516, LOC107789625, LOC107800204, LOC107804587, LOC107806032, LOC107809128, LOC107809865, LOC107811171, LOC107812963, LOC107815432, LOC107815783, LOC107816867, LOC107819461, LOC107825672, LOC107827640
Mostly uncharacterized, incl. Abscisic acid glucosyltransferase activity, and Glycosyltransferase family 28 C-terminal domain: LOC107759995, LOC107767027, LOC107769624, LOC107780772, LOC107782516, LOC107804587, LOC107806032, LOC107809128, LOC107812963, LOC107819461, LOC107825672
Mixed, incl. Abscisic acid glucosyltransferase activity, and Glycosyltransferase family 28 C-terminal domain: LOC107759995, LOC107780772, LOC107806032, LOC107809128, LOC107812963, LOC107825672
UDP-glycosyltransferase family, conserved site: LOC107767027, LOC107769624, LOC107782516, LOC107804587, LOC107819461
Abscisic acid glucosyltransferase activity, and UDP-glycosyltransferase family, conserved site: LOC107789625, LOC107800204, LOC107809865, LOC107811171, LOC107815432, LOC107815783, LOC107816867, LOC107827640
UDP-glucoronosyl and UDP-glucosyl transferase: LOC107766966, LOC107770235, LOC107777244, LOC107793341, LOC107811962, LOC107816870, LOC107820862
Mixed, incl. Flavone metabolic process, and Quercetin 7-O-glucosyltransferase activity: LOC107766515, LOC107772967, LOC107779320, LOC107794578, LOC107798762, NtGT5b
Flavone metabolic process, and Quercetin 7-O-glucosyltransferase activity: LOC107804076, LOC107806268, LOC107809130, LOC107825003, NtGT4
UDP-glucoronosyl and UDP-glucosyl transferase: LOC107761474, LOC107787041, LOC107795454, LOC107795908, LOC107804030, LOC107815134
Mixed, incl. Translation elongation factor EF1A, eukaryotic/archaeal, and Elongation factor Tu GTP binding domain: LOC107760958, LOC107768497, LOC107783553, LOC107792200, LOC107831394
Pectinacetylesterase/NOTUM, and UDP-glycosyltransferase family, conserved site: LOC107759241, LOC107768540, LOC107770591, LOC107775393, LOC107782272, LOC107787187, LOC107792596, LOC107795613, LOC107795867, LOC107796624, LOC107798948, LOC107801669, LOC107809075, LOC107820305, LOC107826495, LOC107830945, LOC107830946
Pectinacetylesterase, and UDP-glycosyltransferase family, conserved site: LOC107759241, LOC107768540, LOC107770591, LOC107782272, LOC107787187, LOC107792596, LOC107795613, LOC107798948, LOC107801669, LOC107809075, LOC107820305, LOC107830946
Mixed, incl. Pectinacetylesterase: LOC107759241, LOC107768540, LOC107787187, LOC107792596, LOC107798948, LOC107830946
Regulation of cytokinin-activated signaling pathway, and UDP-glucoronosyl and UDP-glucosyl transferase: LOC107762674, LOC107794126, LOC107801234, LOC107807788, LOC107831740
Mixed, incl. Beta-sitosterol UDP-glucosyltransferase activity, and Homeobox-leucine zipper protein GLABRA2/ANL2/PDF2/ATML1-like: LOC107767960, LOC107775450, LOC107785624, LOC107786771, LOC107786966, LOC107788239, LOC107796297, LOC107797233, LOC107797116, LOC107804164, LOC107820238, LOC107832382
Beta-sitosterol UDP-glucosyltransferase activity, and UDP-glycosyltransferase family, conserved site: LOC107775450, LOC107785624, LOC107796297, LOC107797233, LOC107797116
Mixed, incl. 5-adenylylsulfate reductase-like 4/6, and Chalcone isomerase like: LOC107769318, LOC107772157, LOC107777270, LOC107784348, LOC107785475, LOC107785847, LOC107788105, LOC107793367, LOC107799807, LOC107800845, LOC107802362, LOC107802365, LOC107802770, LOC107804542, LOC107806234, LOC107808840, LOC107809132, LOC107827943, LOC107832423
Mixed, incl. Chalcone isomerase like, and Glycosyltransferase family 28 C-terminal domain: LOC107769318, LOC107772157, LOC107785475, LOC107788105, LOC107793367, LOC107802362, LOC107802365, LOC107806234, LOC107808840, LOC107809132, LOC107827943, LOC107832423
Chalcone isomerase like, and Gibberellin biosynthetic process: LOC107772157, LOC107785475, LOC107806234, LOC107809132, LOC107832423
